A KEGG organism pathway
Organism: Micropruina glycogenica (Prokaryotes > Bacteria > Actinomycetota > Micropruina)
The steps and any description are KEGG's general ones. This genome's genes are matched to them by orthology.

[Reactions]
  Formamide => Ammonia. Formamide + H2O <=> Formate + Ammonia (R00524, EC 3.5.1.49). Catalysed by formamidase: amdA (MPLG2_1036).
  3-Cyano-L-alanine => gamma-Glutamyl-beta-cyanoalanine. 3-Cyano-L-alanine + L-Glutamate <=> gamma-Glutamyl-beta-cyanoalanine + H2O (R03970, EC 2.3.2.2). Catalysed by gamma-glutamyltranspeptidase / glutathione hydrolase: MPLG2_2210, MPLG2_1647.
  3-Aminopropiononitrile => gamma-Glutamyl-beta-aminopropiononitrile. 3-Aminopropiononitrile + L-Glutamate <=> gamma-Glutamyl-beta-aminopropiononitrile + H2O (R03971, EC 2.3.2.2). Catalysed by gamma-glutamyltranspeptidase / glutathione hydrolase: MPLG2_2210, MPLG2_1647.
  Dhurrin => (S)-4-Hydroxymandelonitrile. Dhurrin + H2O <=> (S)-4-Hydroxymandelonitrile + beta-D-Glucose (R10035, EC 3.2.1.21). Catalysed by beta-glucosidase: bgxA (MPLG2_1661), bglB (MPLG2_1853), MPLG2_3440; beta-glucosidase: bglA (MPLG2_1335), MPLG2_0065.
  Glycine <=> L-Serine. 5,10-Methylenetetrahydrofolate + Glycine + H2O <=> Tetrahydrofolate + L-Serine (R00945, EC 2.1.2.1). Catalysed by glycine hydroxymethyltransferase: glyA (MPLG2_3781).
  Prunasin => Mandelonitrile. Prunasin + H2O <=> Mandelonitrile + D-Glucose (R02558, EC 3.2.1.21). Catalysed by beta-glucosidase: bgxA, bglB, MPLG2_3440; beta-glucosidase: bglA, MPLG2_0065.
  Amygdalin => Prunasin. Prunasin + D-Glucose <=> Amygdalin + H2O (R02985, EC 3.2.1.21). Catalysed by beta-glucosidase: bgxA, bglB, MPLG2_3440; beta-glucosidase: bglA, MPLG2_0065.
  Lotaustralin => (2R)-2-Hydroxy-2-methylbutanenitrile. Lotaustralin + H2O <=> (2R)-2-Hydroxy-2-methylbutanenitrile + beta-D-Glucose (R10039, EC 3.2.1.21). Catalysed by beta-glucosidase: bgxA, bglB, MPLG2_3440; beta-glucosidase: bglA, MPLG2_0065.
  Linamarin => Acetone cyanohydrin. Linamarin + H2O <=> Acetone cyanohydrin + beta-D-Glucose (R10040, EC 3.2.1.21). Catalysed by beta-glucosidase: bgxA, bglB, MPLG2_3440; beta-glucosidase: bglA, MPLG2_0065.

The pathway described above: Cyanoamino acid metabolism - Micropruina glycogenica
KEGG pathway mgg00460
Class: Metabolism > Metabolism of other amino acids
